Organism: Thauera terpenica 58Eu. Proteins placed by automatic annotation (unreviewed entries).

Sub-pathway: S-adenosyl-L-methionine from L-methionine
Step 1 of 1: methionine adenosyltransferase (EC 2.5.1.6). Genes: metK (M622_10715, T0B1U0)
  L-methionine + ATP + H2O = S-adenosyl-L-methionine + phosphate + diphosphate [RHEA:21080]

Pathway: S-adenosyl-L-methionine biosynthesis (amino-acid biosynthesis) in Thauera terpenica 58Eu.
